KDO(2)-lipid A biosynthesis in Ochrobactrum soli

Class: Glycolipid biosynthesis. Proteins placed by automatic annotation (unreviewed entries).

Other members. Genes: acpP (HKX02_00125, A0A2P9HKT3), HKX02_08395 (A0A2P9HMT7)
